L-phenylalanine degradation in Pseudoalteromonas piscicida

Class: Amino-acid degradation. Proteins placed by automatic annotation (unreviewed entries).

Sub-pathway: acetoacetate and fumarate from L-phenylalanine
Step 1 of 6: phenylalanine 4-monooxygenase (EC 1.14.16.1). Genes: CEX98_06275 (A0A2A5JTL5)
  (6R)-L-erythro-5,6,7,8-tetrahydrobiopterin + L-phenylalanine + O2 = (4aS,6R)-4a-hydroxy-L-erythro-5,6,7,8-tetrahydrobiopterin + L-tyrosine [RHEA:20273]
Step 4 of 6: homogentisate 1,2-dioxygenase (EC 1.13.11.5). Genes: hmgA (CEX98_05445, A0A2A5JTC1)
  homogentisate + O2 = 4-maleylacetoacetate + H(+) [RHEA:15449]

Not placed at a step:
Other members. Genes: fahA (CEX98_08965, A0A2A5JS54)
